Organism: Asparagus officinalis
Source: MapMan bin assignment (PLAZA 5.0)

Genes assigned to this bin (2):
- evm.TU.AsparagusV1_03.2453.V1.1
- evm.TU.AsparagusV1_09.830.V1.1

MapMan bin: Cell wall organisation > hemicellulose > xylan > modification and degradation > endo-beta-1,4-xylanase
Identifier: 21.2.2.2.4
Parent bin: Cell wall organisation > hemicellulose > xylan > modification and degradation
